Glycolysis in Haladaptatus paucihalophilus DX253

Class: Carbohydrate degradation. Proteins placed by automatic annotation (unreviewed entries).

Sub-pathway: D-glyceraldehyde 3-phosphate and glycerone phosphate from D-glucose
Step 2 of 4: glucose-6-phosphate isomerase (EC 5.3.1.9). Genes: pgi (SAMN05444342_1961, E7QP89)
  alpha-D-glucose 6-phosphate = beta-D-fructose 6-phosphate [RHEA:11816]

Sub-pathway: D-glyceraldehyde 3-phosphate from glycerone phosphate
Step 1 of 1: triose-phosphate isomerase (EC 5.3.1.1). Genes: tpiA (SAMN05444342_0503, E7QST8)
  D-glyceraldehyde 3-phosphate = dihydroxyacetone phosphate [RHEA:18585]

Sub-pathway: pyruvate from D-glyceraldehyde 3-phosphate
Step 1 of 5: glyceraldehyde-3-phosphate dehydrogenase (phosphorylating) (EC 1.2.1.12); glyceraldehyde-3-phosphate dehydrogenase (NAD(P)(+)) (phosphorylating) (EC 1.2.1.59). Genes: gap (SAMN05444342_2409, E7QTS7)
  D-glyceraldehyde 3-phosphate + phosphate + NAD(+) = (2R)-3-phospho-glyceroyl phosphate + NADH + H(+) [RHEA:10300]
  D-glyceraldehyde 3-phosphate + phosphate + NADP(+) = (2R)-3-phospho-glyceroyl phosphate + NADPH + H(+) [RHEA:10296]
Step 2 of 5: phosphoglycerate kinase (EC 2.7.2.3). Genes: pgk (SAMN05444342_1270, E7QQ16)
  (2R)-3-phosphoglycerate + ATP = (2R)-3-phospho-glyceroyl phosphate + ADP [RHEA:14801]
Step 3 of 5: phosphoglycerate mutase (2,3-diphosphoglycerate-dependent) (EC 5.4.2.11); phosphoglycerate mutase (2,3-diphosphoglycerate-independent) (EC 5.4.2.12). Genes: gpmI (SAMN05444342_1806, E7QNP7)
  (2R)-2-phosphoglycerate = (2R)-3-phosphoglycerate [RHEA:15901]
Step 4 of 5: phosphopyruvate hydratase (EC 4.2.1.11). Genes: eno (SAMN05444342_0544, E7QSE0)
  (2R)-2-phosphoglycerate = phosphoenolpyruvate + H2O [RHEA:10164]
Step 5 of 5: pyruvate kinase (EC 2.7.1.40). Genes: SAMN05444342_2312 (E7QTI2)
  pyruvate + ATP = phosphoenolpyruvate + ADP + H(+) [RHEA:18157]
